A KEGG organism pathway
Organism: Mycobacterium marseillense (Prokaryotes > Bacteria > Actinomycetota > Mycobacterium)
Derived from the reference map by orthology, which does not show that the pathway is active here.

Reaction sequence 1
Step 1: Acetyl-CoA + Oxaloacetate <=> Citrate. Citrate + CoA <=> Acetyl-CoA + H2O + Oxaloacetate (R00351, EC 2.3.3.1). Catalysed by citrate synthase: CKJ54_04400, CKJ54_04415, CKJ54_01430.
Step 2: Citrate <=> cis-Aconitate. Citrate <=> cis-Aconitate + H2O (R01325, EC 4.2.1.3). Catalysed by aconitate hydratase: acnA (CKJ54_14440), CKJ54_09845.
Step 3: cis-Aconitate <=> Isocitrate. Isocitrate <=> cis-Aconitate + H2O (R01900, EC 4.2.1.3). Catalysed by aconitate hydratase: acnA, CKJ54_09845.
Step 4: Isocitrate => Glyoxylate. Isocitrate <=> Succinate + Glyoxylate (R00479, EC 4.1.3.1). Catalysed by isocitrate/methylisocitrate lyase: CKJ54_11815, CKJ54_21760.
Step 5: Acetyl-CoA + Glyoxylate <=> (S)-Malate. (S)-Malate + CoA <=> Acetyl-CoA + H2O + Glyoxylate (R00472, EC 2.3.3.9). Catalysed by malate synthase: CKJ54_12285.
Step 6: (S)-Malate <=> Oxaloacetate. (S)-Malate + NAD+ <=> Oxaloacetate + NADH + H+ (R00342, EC 1.1.1.37). Catalysed by malate dehydrogenase: CKJ54_06275.

Reaction sequence 2
Step 1: Propanoyl-CoA => (S)-Methylmalonyl-CoA. ATP + Propanoyl-CoA + HCO3- <=> ADP + Orthophosphate + (S)-Methylmalonyl-CoA (R01859, EC 6.4.1.3). Catalysed by acetyl-CoA/propionyl-CoA/long-chain acyl-CoA carboxylase, biotin carboxylase, biotin carboxyl carrier protein: CKJ54_19670; acetyl-CoA/propionyl-CoA carboxylase carboxyl transferase subunit: CKJ54_09715; propionyl-CoA/long-chain acyl-CoA carboxylase carboxyl transferase subunit: CKJ54_19645; acyl-CoA carboxylase epsilon subunit: CKJ54_19650.
Step 2: (S)-Methylmalonyl-CoA => (R)-Methylmalonyl-CoA. (R)-Methylmalonyl-CoA <=> (S)-Methylmalonyl-CoA (R02765, EC 5.1.99.1). Catalysed by methylmalonyl-CoA/ethylmalonyl-CoA epimerase: mce (CKJ54_06785).
Step 3: (R)-Methylmalonyl-CoA <=> Succinyl-CoA (R00833, EC 5.4.99.2). Catalysed by methylmalonyl-CoA mutase: CKJ54_14320, mutA (CKJ54_14325); methylmalonyl-CoA mutase, N-terminal domain: CKJ54_03555; methylmalonyl-CoA mutase, C-terminal domain: CKJ54_03560.

Further reactions
* Acetyl-CoA => Acetoacetyl-CoA. 2 Acetyl-CoA <=> CoA + Acetoacetyl-CoA (R00238, EC 2.3.1.9). Catalysed by acetyl-CoA C-acetyltransferase: CKJ54_12135, CKJ54_04500, CKJ54_02500, CKJ54_02550, CKJ54_06920, CKJ54_04695, CKJ54_17915, CKJ54_10340, CKJ54_02655, CKJ54_04215, CKJ54_05370, CKJ54_06790, CKJ54_22990, CKJ54_12890, CKJ54_07040.
* (2S)-Ethylmalonyl-CoA <=> (2R)-Ethylmalonyl-CoA (R09979, EC 5.1.99.1). Catalysed by methylmalonyl-CoA/ethylmalonyl-CoA epimerase: mce.
* 2-Phosphoglycolate => Glycolate. 2-Phosphoglycolate + H2O <=> Glycolate + Orthophosphate (R01334, EC 3.1.3.18). Catalysed by phosphoglycolate phosphatase: CKJ54_09820.
* Glycolate + Oxygen <=> Glyoxylate + Hydrogen peroxide (R00475, EC 1.1.3.15). Catalysed by glycolate dehydrogenase FAD-linked subunit: CKJ54_06350, CKJ54_09420.
* Hydrogen peroxide => Oxygen. 2 Hydrogen peroxide <=> Oxygen + 2 H2O (R00009, EC 1.11.1.6). Catalysed by catalase: CKJ54_15680, CKJ54_08440, katE (CKJ54_18615).
* Glycine => L-Serine. 5,10-Methylenetetrahydrofolate + Glycine + H2O <=> Tetrahydrofolate + L-Serine (R00945, EC 2.1.2.1). Catalysed by glycine hydroxymethyltransferase: CKJ54_05450.
* Glycine => Ammonia. Glycine + Tetrahydrofolate + NAD+ <=> 5,10-Methylenetetrahydrofolate + Ammonia + CO2 + NADH + H+ (R01221, EC 1.4.1.27). Catalysed by glycine cleavage system P protein (glycine dehydrogenase): gcvP (CKJ54_12315); dihydrolipoyl dehydrogenase: lpdA (CKJ54_21785); glycine cleavage system T protein (aminomethyltransferase): gcvT (CKJ54_10005); glycine cleavage system H protein: gcvH (CKJ54_12340).
* Formate <=> CO2. Formate + NAD+ <=> H+ + CO2 + NADH (R00519, EC 1.17.1.9). Catalysed by formate dehydrogenase: CKJ54_23060, CKJ54_08435.
* Oxalyl-CoA => Formyl-CoA. Oxalyl-CoA <=> Formyl-CoA + CO2 (R01908, EC 4.1.1.8). Catalysed by oxalyl-CoA decarboxylase: CKJ54_23965.
* 2-Oxoglutarate + Glyoxylate => 2-Hydroxy-3-oxoadipate. 2-Hydroxy-3-oxoadipate + CO2 <=> 2-Oxoglutarate + Glyoxylate (R00474, EC 2.2.1.5). Catalysed by multifunctional 2-oxoglutarate metabolism enzyme: CKJ54_06300.
* Glycolate => Glyoxylate. Glycolate + Acceptor <=> Glyoxylate + Reduced acceptor (R00476, EC 1.1.99.14). Catalysed by glycolate dehydrogenase FAD-linked subunit: CKJ54_06350, CKJ54_09420.
* L-Glutamate => L-Glutamine. ATP + L-Glutamate + Ammonia <=> ADP + Orthophosphate + L-Glutamine (R00253, EC 6.3.1.2). Catalysed by glutamine synthetase: CKJ54_12020, CKJ54_16770, glnA (CKJ54_09920), glnA (CKJ54_09945).
* D-Glycerate => 2-Phospho-D-glycerate. D-Glycerate + ATP <=> 2-Phospho-D-glycerate + ADP (R08572, EC 2.7.1.165). Catalysed by glycerate 2-kinase: CKJ54_10035.
* Acetate => Acetyl-CoA. ATP + Acetate + CoA <=> AMP + Diphosphate + Acetyl-CoA (R00235, EC 6.2.1.1). Catalysed by acetyl-CoA synthetase: acs (CKJ54_01975).

Compounds on the reference map, across all species
Oxygen; CO2; Ammonia; Pyruvate; Acetyl-CoA; L-Glutamate; 2-Oxoglutarate; Hydrogen peroxide; Acetate; Oxaloacetate; Glycine; Succinate; Glyoxylate; Formate; L-Glutamine; L-Serine; Succinyl-CoA; Propanoyl-CoA; Glycerone phosphate; Butanoyl-CoA; (S)-Malate; Citrate; Glycolate; Hydroxypyruvate; 3-Phospho-D-glycerate; Oxalate; D-Glycerate; Glycolaldehyde; Isocitrate; Oxalyl-CoA; Acetoacetyl-CoA; cis-Aconitate; meso-Tartaric acid; 2-Phospho-D-glycerate; (S)-Methylmalonyl-CoA; Formyl-CoA; Crotonoyl-CoA; Pentanoyl-CoA; (R,R)-Tartaric acid; Dihydroxyfumarate; 2-Phosphoglycolate; 4-Hydroxy-2-oxoglutarate; 2-Hydroxy-3-oxopropanoate; D-Ribulose 1,5-bisphosphate; (R)-Methylmalonyl-CoA; Ethylene glycol; Mesaconate; 3-Ethylmalate; 3-Oxalomalate; 3-Propylmalate; Formyl phosphate; 2-Hydroxy-3-oxoadipate; 2-Hydroxy-3-oxosuccinate; trans-2,3-Epoxysuccinate; (R)-3-Hydroxybutanoyl-CoA; L-threo-3-Methylaspartate; L-Malyl-CoA; L-erythro-3-Methylmalyl-CoA; 2-Methylfumaryl-CoA; N-Formylderivatives; (2S)-Ethylmalonyl-CoA; (2S)-Methylsuccinyl-CoA; (2R)-Ethylmalonyl-CoA; D-Ribulose 1-phosphate

The pathway described above: Glyoxylate and dicarboxylate metabolism - Mycobacterium marseillense
KEGG pathway mmal00630
Class: Metabolism > Carbohydrate metabolism

Modules complete in this genome
* Glyoxylate cycle (M00012)
* Propanoyl-CoA metabolism, propanoyl-CoA => succinyl-CoA (M00741)
* Glycine cleavage system (M00621)

Related pathways
* Glycolysis / Gluconeogenesis; Citrate cycle (TCA cycle); Pentose phosphate pathway; Ascorbate and aldarate metabolism; Fatty acid degradation; Purine metabolism; Alanine, aspartate and glutamate metabolism; Glycine, serine and threonine metabolism; Pyruvate metabolism; Carbon fixation by Calvin cycle; Vitamin B6 metabolism; Nitrogen metabolism
